Organism: Daucus carota
Source: MapMan bin assignment (PLAZA 5.0)

Genes assigned to this bin (2):
- DCAR_017872
- DCAR_012404

MapMan bin: Solute transport > carrier-mediated transport > CDF superfamily > CDF family > iron/zinc cation transporter (Fe/Zn-CDF)
Identifier: 24.2.9.2.1
Parent bin: Solute transport > carrier-mediated transport > CDF superfamily > CDF family
